Cellular respiration > oxidative phosphorylation > NADH dehydrogenase complex > module Q (electron output) > component NQO6/PSST
Dioscorea dumetorum, MapMan bin assignment (PLAZA 5.0)

Identifier: 2.4.1.2.3
Parent bin: Cellular respiration > oxidative phosphorylation > NADH dehydrogenase complex > module Q (electron output)

Genes assigned to this bin (1):
- DDU049G0253
